Trichoderma evansii TUCIM 4885 v1.0 (Triev1)

Carbohydrate-active enzymes of this genome, by CAZy family (JGI protein ids).
Taxonomy ID: 549676
Lineage: cellular organisms; Eukaryota; Opisthokonta; Fungi; Dikarya; Ascomycota; saccharomyceta; Pezizomycotina; leotiomyceta; sordariomyceta; Sordariomycetes; Hypocreomycetidae; Hypocreales; Hypocreaceae; Trichoderma
PMID: 41775999
Glycoside Hydrolases (GH) in 286 proteins; GlycosylTransferases (GT) in 104 proteins; Polysaccharide Lyases (PL) in 11 proteins; Carbohydrate Esterases (CE) in 17 proteins; Auxiliary Activitys (AA) in 38 proteins; Carbohydrate-Binding Modules (CBM) in 65 proteins

GH1 (3): 71398; 222699; 393596
GH2 (10): 201678; 222979; 50711; 389663; 94920; 17982; 393939; 416055; 397141; 176183
GH3 (16): 136778; 410221; 88577; 407707; 387616; 426437; 386931; 424708; 168713; 405903; 415999; 422152; 53797; 405904; 412381; 335124
GH5 (8): 410114; 419243; 402286; 407131; 416227; 407806; 427531; 305194
GH5+CBM1 (2): 417512; 234168
GH7+CBM1 (2): 413935; 414083
GH10 (1): 401559
GH11 (3): 426259; 386129; 418408
GH11+CBM1 (1): 412487
GH12 (4): 401392; 279868; 95264; 384766
GH13 (4): 384326; 386976; 243368; 420356
GH13+CBM20 (1): 222920
GH13+GH133 (1): 312209
GH15 (2): 85540; 8923
GH15+CBM20 (1): 416307
GH16 (16): 245845; 124360; 403577; 352450; 379277; 396837; 336963; 424446; 165967; 401738; 141470; 557; 411375; 428113; 22282; 415770
GH17 (6): 408581; 384266; 243903; 401482; 336333; 430799
GH18 (17): 7415; 411826; 409139; 208323; 425542; 420148; 424212; 203770; 82406; 382237; 426969; 392021; 191080; 21107; 230787; 232590; 430874
GH18+CBM1 (4): 226766; 433323; 419063; 389235
GH19 (1): 400142
GH20 (3): 40729; 194765; 427830
GH23 (1): 432705
GH25 (1): 415872
GH27 (9): 430890; 423053; 382286; 189145; 400093; 188782; 426329; 425680; 52502
GH27+CBM35 (1): 426551
GH28 (6): 425845; 427660; 221774; 407822; 430725; 411593
GH30 (6): 418218; 407737; 275695; 424631; 416672; 405685
GH31 (7): 223485; 409203; 171498; 221591; 422224; 226839; 77832
GH32 (2): 430197; 416662
GH35 (1): 325804
GH36 (2): 51643; 381097
GH37 (2): 334287; 394109
GH38 (1): 420288
GH39 (1): 428225
GH43 (1): 115963
GH43+CBM35 (1): 275811
GH43+CBM66 (1): 398518
GH43+CBM91 (2): 407346; 405909
GH45+CBM1 (1): 380103
GH47 (7): 405549; 421753; 397561; 420800; 422496; 37076; 212370
GH47+AA12 (1): 422288
GH49 (1): 429154
GH51 (1): 403948
GH54+CBM42 (2): 336141; 415867
GH55 (12): 428153; 100199; 432387; 432074; 387271; 307426; 426895; 429083; 167809; 432389; 50691; 223649
GH62+CBM1 (1): 403884
GH63 (1): 402175
GH64 (3): 431876; 411527; 433616
GH65 (1): 428248
GH65+CBMnc (1): 394722
GH67 (2): 34326; 407736
GH71 (2): 179653; 416828
GH71+CBM24+CBM24 (2): 433297; 424723
GH72 (3): 413852; 138377; 295957
GH72+CBM43 (3): 432386; 423035; 49639
GH74+CBM1 (1): 221969
GH75 (6): 430162; 432702; 395096; 433834; 382468; 380764
GH76 (7): 363396; 429038; 408873; 427250; 296708; 301556; 415956
GH78 (4): 412344; 426512; 430195; 433371
GH79 (4): 432594; 389307; 97578; 424697
GH81 (1): 424098
GH81+CBM92 (1): 98835
GH88 (2): 275933; 226886
GH89 (1): 157358
GH92 (8): 389295; 430274; 73018; 408673; 310957; 399103; 402766; 414007
GH93 (1): 418908
GH95 (5): 423107; 209484; 402990; 398981; 405713
GH105 (1): 399108
GH106 (1): 389117
GH114 (1): 395465
GH115 (1): 410022
GH125 (2): 404077; 187573
GH127 (1): 423537
GH128 (5): 384097; 429984; 7607; 256491; 405526
GH132 (2): 117642; 425991
GH142+CBMnc (1): 431528
GH152 (1): 421833
GH154 (2): 416616; 343517
GH184 (1): 409438
GH195 (3): 386431; 195103; 427702
GHnc (16): 430042; 202276; 380093; 279905; 386131; 83765; 387721; 431759; 426367; 426368; 295550; 430900; 430465; 429342; 387702; 306355
GT1 (11): 425243; 384589; 251629; 388756; 406389; 425868; 429365; 430707; 428872; 371042; 422090
GT2 (14): 392284; 424913; 409227; 429826; 176166; 331983; 381283; 433562; 145149; 282688; 398772; 422335; 402848; 1728
GT3 (1): 25249
GT4 (5): 413722; 395321; 383543; 409162; 396979
GT8 (4): 383159; 404990; 403121; 297973
GT15 (4): 32003; 430860; 386382; 399519
GT17 (1): 334249
GT20 (4): 397290; 75775; 314839; 56619
GT21 (1): 98111
GT22 (4): 243221; 403764; 12763; 432854
GT24 (1): 199269
GT31 (3): 429032; 369229; 306681
GT32 (9): 433373; 421457; 82948; 49313; 131741; 399102; 359416; 412140; 284373
GT33 (1): 89797
GT34 (2): 141481; 84042
GT35 (1): 90406
GT39 (3): 400235; 62676; 404737
GT41 (1): 427407
GT48 (1): 414330
GT50 (1): 398104
GT57 (2): 418079; 332973
GT58 (1): 421520
GT59 (1): 399578
GT62 (3): 143596; 295278; 402900
GT64 (2): 280520; 307351
GT66 (1): 393416
GT69 (4): 327618; 388975; 400234; 218186
GT71 (1): 403872
GT76 (1): 420119
GT90 (7): 390669; 336226; 401411; 220122; 385829; 432658; 206116
GTnc (9): 331997; 108862; 406791; 155792; 72816; 380603; 383248; 150072; 163244
PL1 (2): 391824; 427663
PL7 (4): 334974; 406021; 389250; 381766
PL8 (1): 431341
PL20 (2): 427040; 431761
PL38 (2): 226899; 254329
CE4+CBM18 (1): 430170
CE5 (5): 409726; 276991; 378206; 412091; 429346
CE5+CBM1 (1): 420537
CE8 (3): 405905; 423527; 380906
CE9 (1): 107365
CE16 (4): 385539; 409142; 91230; 382884
AA1 (11): 387247; 418699; 337094; 383385; 11311; 407774; 254287; 430926; 433654; 128345; 420362
AA2 (1): 380404
AA3 (15): 278755; 416655; 385302; 428627; 52758; 397330; 69968; 384734; 433324; 225159; 426199; 414042; 403847; 427768; 424664
AA5 (1): 393035
AA6 (1): 414790
AA9 (2): 411640; 424760
AA9+CBM1 (1): 419565
AA11 (3): 97498; 190939; 408867
AA14 (2): 431233; 412441
CBM1 (2): 386877; 419564
CBM1+CE15 (1): 275392
CBM1+GH5 (2): 234127; 306303
CBM1+GH6 (1): 399107
CBM18+CBM18+GH18 (1): 429145
CBM18+CE4+CBM18 (1): 429825
CBM18+GH16 (1): 412270
CBM18+GH18 (1): 426542
CBM21 (1): 380072
CBM48 (2): 380243; 33414
CBM48+GH13 (1): 268667
CBM50 (2): 397208; 70155
CBM50+CBM18+CBM18+CBM18+CBM18 (1): 424478
CBM50+CBM18+GH18 (1): 222984
CBM50+CBM50+CBM18+GH18 (3): 431412; 430388; 431514
CBM50+CBM50+CBM50+CBM50 (1): 431517
CBM50+CBM50+CBM66+CBM66 (1): 430727
CBMnc (4): 386103; 386952; 401649; 397051